S-adenosyl-L-methionine biosynthesis in Serinibacter salmoneus

Class: Amino-acid biosynthesis. Proteins placed by automatic annotation (unreviewed entries).

Sub-pathway: S-adenosyl-L-methionine from L-methionine
Step 1 of 1: methionine adenosyltransferase (EC 2.5.1.6). Genes: metK (ATL40_1219, A0A2A9CZU1)
  L-methionine + ATP + H2O = S-adenosyl-L-methionine + phosphate + diphosphate [RHEA:21080]
